A KEGG organism pathway
Organism: Gordonia rubripertincta (Prokaryotes > Bacteria > Actinomycetota > Gordonia)
Genes are placed on KEGG's reference pathway by orthology. The organism may not use every step.

Reaction sequence 1:
1) Pimeloyl-[acyl-carrier protein] => 8-Amino-7-oxononanoate. Pimeloyl-[acyl-carrier protein] + L-Alanine <=> 8-Amino-7-oxononanoate + Acyl-carrier protein + CO2 (R10124, EC 2.3.1.47). Catalysed by 8-amino-7-oxononanoate synthase: bioF1 (GCWB2_15435).
2) New starting compound: Pimeloyl-CoA => 8-Amino-7-oxononanoate. Pimeloyl-CoA + L-Alanine <=> 8-Amino-7-oxononanoate + CoA + CO2 (R03210, EC 2.3.1.47). Catalysed by 8-amino-7-oxononanoate synthase: bioF1.
3) 8-Amino-7-oxononanoate => 7,8-Diaminononanoate. S-Adenosyl-L-methionine + 8-Amino-7-oxononanoate <=> S-Adenosyl-4-methylthio-2-oxobutanoate + 7,8-Diaminononanoate (R03231, EC 2.6.1.62). Catalysed by adenosylmethionine---8-amino-7-oxononanoate aminotransferase: bioA (GCWB2_15440).
4) 7,8-Diaminononanoate => Dethiobiotin. ATP + 7,8-Diaminononanoate + CO2 <=> ADP + Orthophosphate + Dethiobiotin (R03182, EC 6.3.3.3). Catalysed by dethiobiotin synthetase: bioD (GCWB2_15430).
5) Dethiobiotin => Biotin. Dethiobiotin + Sulfur donor + 2 S-Adenosyl-L-methionine + 2 e- + 2 H+ <=> Biotin + 2 L-Methionine + 2 5'-Deoxyadenosine (R01078, EC 2.8.1.6). Catalysed by biotin synthase: bioB (GCWB2_15425).

Further reactions:
  Malonyl-[acp] methyl ester => 3-Ketoglutaryl-[acp] methyl ester. Malonyl-[acp] methyl ester + Malonyl-[acyl-carrier protein] <=> 3-Ketoglutaryl-[acp] methyl ester + CO2 + Acyl-carrier protein (R10115, EC 2.3.1.179). Catalysed by 3-oxoacyl-[acyl-carrier-protein] synthase II: fabF (GCWB2_12490).
  3-Ketoglutaryl-[acp] methyl ester => 3-Hydroxyglutaryl-[acp] methyl ester. 3-Ketoglutaryl-[acp] methyl ester + NADPH + H+ <=> 3-Hydroxyglutaryl-[acp] methyl ester + NADP+ (R10116, EC 1.1.1.100). Catalysed by 3-oxoacyl-[acyl-carrier protein] reductase: fabG28 (GCWB2_22045), fabG3 (GCWB2_02195), fabG7 (GCWB2_06290), fabG25 (GCWB2_20050), fabG10 (GCWB2_07560), fabG11 (GCWB2_07675), fabG13 (GCWB2_08375), fabG2 (GCWB2_01880), GCWB2_19390, fabG29 (GCWB2_22410).
  Glutaryl-[acp] methyl ester => 3-Ketopimeloyl-[acp] methyl ester. Glutaryl-[acp] methyl ester + Malonyl-[acyl-carrier protein] <=> 3-Ketopimeloyl-[acp] methyl ester + CO2 + Acyl-carrier protein (R10119, EC 2.3.1.179). Catalysed by 3-oxoacyl-[acyl-carrier-protein] synthase II: fabF.
  3-Ketopimeloyl-[acp] methyl ester => 3-Hydroxypimeloyl-[acp] methyl ester. 3-Ketopimeloyl-[acp] methyl ester + NADPH + H+ <=> 3-Hydroxypimeloyl-[acp] methyl ester + NADP+ (R10120, EC 1.1.1.100). Catalysed by 3-oxoacyl-[acyl-carrier protein] reductase: fabG28, fabG3, fabG7, fabG25, fabG10, fabG11, fabG13, fabG2, GCWB2_19390, fabG29.
  8-Amino-7-(carboxyamino)nonanoate => Dethiobiotin. 8-Amino-7-(carboxyamino)nonanoate + ATP <=> Dethiobiotin + ADP + Orthophosphate (R12934, EC 6.3.3.3). Catalysed by dethiobiotin synthetase: bioD.
  Biotin => Biotinyl-5'-AMP. ATP + Biotin <=> Diphosphate + Biotinyl-5'-AMP (R01074, EC 6.3.4.15). Catalysed by BirA family transcriptional regulator, biotin operon repressor / biotin---[acetyl-CoA-carboxylase] ligase: birA1 (GCWB2_09025).
  Biotinyl-5'-AMP => Holo-[carboxylase]. Biotinyl-5'-AMP + Apo-[carboxylase] <=> AMP + Holo-[carboxylase] (R05145, EC 6.3.4.15). Catalysed by BirA family transcriptional regulator, biotin operon repressor / biotin---[acetyl-CoA-carboxylase] ligase: birA1.

This pathway is Biotin metabolism - Gordonia rubripertincta.
KEGG pathway gru00780
Class: Metabolism > Metabolism of cofactors and vitamins

Modules complete in this genome:
  Biotin biosynthesis, pimeloyl-ACP/CoA => biotin (M00123)
